Protein sumoylation in Lipomyces starkeyi NRRL Y-11557

Class: Protein modification. Proteins placed by automatic annotation (unreviewed entries).

Other members. Genes: LIPSTDRAFT_74599 (A0A1E3PY08), LIPSTDRAFT_302288 (A0A1E3Q555), LIPSTDRAFT_1496 (A0A1E3QAQ1)
